EMBL GEMs Pedobacter agri PB92: Nucleotide Salvage Pathway
Organism: Pedobacter agri PB92
92 reactions and 49 genes.
The model file names no subsystems; reactions are grouped by the subsystem or pathway that their identifiers have in BiGG, VMH, KEGG or MetaCyc, so a group may be only a fragment of its pathway.

- AMP + ATP ⇌ 2 ADP in the cytosol. Adenylate kinase (EC 2.7.4.3), encoded by OQZ29_RS14920.
- AMP + GTP ⇌ ADP + GDP in the cytosol. Adentylate kinase (GTP) (EC 2.7.4.4), encoded by gmk or OQZ29_RS14920.
- ATP → CAMP + Diphosphate in the cytosol. Adenylate cyclase (EC 4.6.1.1), encoded by WP_010603228.1.
- CAMP + H2O → AMP + H+ in the cytosol. 3',5'-cyclic-nucleotide phosphodiesterase (EC 3.1.4.53), encoded by OQZ29_RS08940.
- AMP + H2O → Adenine + Alpha-D-Ribose 5-phosphate in the cytosol. AMP nucleosidase (EC 3.2.2.4), encoded by WP_039842329.1.
- Adenine + H+ + H2O → Hypoxanthine + Ammonium in the cytosol. Adenine deaminase (EC 3.5.4.2), encoded by OQZ29_RS14275 or WP_083838016.1.
- H2O + Hypoxanthine + NAD+ → H+ + NADH + Xanthine in the cytosol. Hypoxanthine dehydrogenase (EC 1.17.1.4), encoded by OQZ29_RS11775 or WP_029204177.1.
- Phosphate + Xanthosine ⇌ Alpha-D-Ribose 1-phosphate + Xanthine in the cytosol. Purine-nucleoside phosphorylase (Xanthosine) (EC 2.4.2.1), encoded by OQZ29_RS04000.
- Adenosine + Phosphate ⇌ Adenine + Alpha-D-Ribose 1-phosphate in the cytosol. Purine-nucleoside phosphorylase (Adenosine) (EC 2.4.2.1), encoded by OQZ29_RS04000.
- Deoxyadenosine + Phosphate ⇌ 2-Deoxy-D-ribose 1-phosphate + Adenine in the cytosol. Purine-nucleoside phosphorylase (Deoxyadenosine) (EC 2.4.2.1), encoded by OQZ29_RS04000.
- Deoxyuridine + Phosphate ⇌ 2-Deoxy-D-ribose 1-phosphate + Uracil in the cytosol. Deoxyuridine phosphorylase (EC 2.4.2.4), encoded by OQZ29_RS04000.
- Deoxyguanosine + Phosphate ⇌ 2-Deoxy-D-ribose 1-phosphate + Guanine in the cytosol. Purine-nucleoside phosphorylase (Deoxyguanosine) (EC 2.4.2.4), encoded by OQZ29_RS04000.
- Deoxyinosine + Phosphate ⇌ 2-Deoxy-D-ribose 1-phosphate + Hypoxanthine in the cytosol. Purine-nucleoside phosphorylase (Deoxyinosine) (EC 2.4.2.4), encoded by OQZ29_RS04000.
- Hypoxanthine + 5-Phospho-alpha-D-ribose 1-diphosphate → IMP + Diphosphate in the cytosol. Hypoxanthine phosphoribosyltransferase (Hypoxanthine) (EC 2.4.2.8), encoded by hpt.
- H2O + IMP → Inosine + Phosphate in the cytosol. 5'-nucleotidase (IMP) (EC 3.1.3.5), encoded by surE.
- Inosine + Phosphate ⇌ Hypoxanthine + Alpha-D-Ribose 1-phosphate in the cytosol. Purine-nucleoside phosphorylase (Inosine) (EC 2.4.2.15), encoded by OQZ29_RS04000.
- Guanosine + Phosphate ⇌ Guanine + Alpha-D-Ribose 1-phosphate in the cytosol. Purine-nucleoside phosphorylase (Guanosine) (EC 2.4.2.15), encoded by OQZ29_RS04000.
- Guanine + H+ + H2O → Ammonium + Xanthine in the cytosol. Guanine deaminase (EC 3.5.4.3), encoded by OQZ29_RS01575.
- H2O + NAD+ + Xanthine → H+ + NADH + Urate in the cytosol. Xanthine dehydrogenase (EC 1.17.1.4), encoded by OQZ29_RS11775 or WP_029204177.1.
- Guanine + 5-Phospho-alpha-D-ribose 1-diphosphate → GMP + Diphosphate in the cytosol. Guanine phosphoribosyltransferase (EC 2.4.2.8), encoded by hpt.
- ATP + GMP ⇌ ADP + GDP in the cytosol. Guanylate kinase (GMP:ATP) (EC 2.7.4.8), encoded by gmk.
- GMP + H2O → Guanosine + Phosphate in the cytosol. 5'-nucleotidase (GMP) (EC 3.1.3.5), encoded by surE.
- Phosphate + Uridine ⇌ Alpha-D-Ribose 1-phosphate + Uracil in the cytosol. Pyrimidine-nucleoside phosphorylase (uracil) (EC 2.4.2.3), encoded by OQZ29_RS11390.
- 5-Phospho-alpha-D-ribose 1-diphosphate + Uracil → Diphosphate + UMP in the cytosol. Uracil phosphoribosyltransferase (EC 2.4.2.9), encoded by upp or pyrR or WP_010603413.1.
- H2O + UMP → Phosphate + Uridine in the cytosol. 5'-nucleotidase (UMP) (EC 3.1.3.5), encoded by OQZ29_RS05140 or surE.
- ATP + Uridine → ADP + H+ + UMP in the cytosol. Uridine kinase  ATPUridine (EC 2.7.1.48), encoded by OQZ29_RS16055.
- ATP + UMP ⇌ ADP + UDP in the cytosol. UMP kinase (EC 2.7.4.4), encoded by cmk or pyrH.
- GTP + Uridine → GDP + H+ + UMP in the cytosol. Uridine kinase (GTP:Uridine) (EC 2.7.1.48), encoded by OQZ29_RS16055.
- ATP + H+ + H2O → ITP + Ammonium in the cytosol. ATP amine hydrolysis (spontaneous) (EC 3.5.4.18), spontaneous (no gene).
- AMP + ITP ⇌ ADP + IDP in the cytosol. Adentylate kinase (ITP), encoded by OQZ29_RS14920.
- H2O + ITP → H+ + IDP + Phosphate in the cytosol. Nucleoside-triphosphatase (ITP) (EC 3.6.1.5), encoded by rsgA.
- H2O + ITP → H+ + IMP + Diphosphate in the cytosol. Nucleoside triphosphate pyrophosphorylase (itp) (EC 3.6.1.8), encoded by OQZ29_RS14380 or mazG.
- CMP + H2O → Cytosine + Alpha-D-Ribose 5-phosphate in the cytosol. CMP nucleosidase (EC 3.2.2.10), no gene assigned.
- Cytosine + H+ + H2O → Ammonium + Uracil in the cytosol. Cytosine deaminase (EC 3.5.4.1), encoded by OQZ29_RS07665.
- ATP + CMP ⇌ ADP + CDP in the cytosol. Cytidylate kinase (CMP) (EC 2.7.4.25), encoded by cmk.
- ATP + CDP ⇌ ADP + CTP in the cytosol. Nucleoside-diphosphate kinase (ATP:CDP) (EC 2.7.4.6), encoded by OQZ29_RS19600.
- CTP + H2O → CDP + H+ + Phosphate in the cytosol. Nucleoside-triphosphatase (CTP) (EC 3.6.1.5), encoded by rsgA or OQZ29_RS14380.
- CDP + Reduced thioredoxin → DCDP + H2O + Oxidized thioredoxin in the cytosol. Ribonucleoside-diphosphate reductase (CDP) (EC 1.17.4.1), encoded by trxA or (OQZ29_RS06370 and OQZ29_RS15535 and OQZ29_RS15540).
- ATP + DCMP ⇌ ADP + DCDP in the cytosol. Cytidylate kinase (dCMP) (EC 2.7.4.25), encoded by cmk.
- ATP + DCDP ⇌ ADP + DCTP in the cytosol. Nucleoside-diphosphate kinase (ATP:dCDP) (EC 2.7.4.6), encoded by OQZ29_RS19600.
- DCTP + H+ + H2O → DUTP + Ammonium in the cytosol. DCTP deaminase (EC 3.5.4.13), encoded by dcd.
- DUTP + H2O → DUMP + H+ + Diphosphate in the cytosol. DUTP diphosphatase (EC 3.6.1.23), encoded by dut or mazG.
- DUMP + H2O → Deoxyuridine + Phosphate in the cytosol. 5'-nucleotidase (dUMP) (EC 3.1.3.89), encoded by OQZ29_RS05140 or surE.
- DUMP + 5,10-Methylenetetrahydrofolate → 7,8-Dihydrofolate + DTMP in the cytosol. Thymidylate synthase (EC 2.1.1.45), encoded by OQZ29_RS18205 or OQZ29_RS10125.
- ATP + DTMP ⇌ ADP + DTDP in the cytosol. DTMP kinase (EC 2.7.4.9), encoded by tmk.
- ATP + DTDP ⇌ ADP + DTTP in the cytosol. Nucleoside-diphosphate kinase (ATP:dTDP) (EC 2.7.4.6), encoded by OQZ29_RS19600.
- DTTP + H2O → DTMP + H+ + Diphosphate in the cytosol. Nucleoside triphosphate pyrophosphorylase (dttp) (EC 3.6.1.19), encoded by mazG.
- DTMP + H2O → Phosphate + Thymidine in the cytosol. 5'-nucleotidase (dTMP) (EC 3.1.3.89), encoded by OQZ29_RS05140 or surE.
- ATP + Thymidine → ADP + DTMP + H+ in the cytosol. Thymidine kinase (ATP:thymidine) (EC 2.7.1.21), encoded by tmk.
- ATP + DUMP ⇌ ADP + DUDP in the cytosol. Uridylate kinase (dUMP) (EC 2.7.4.9), encoded by cmk or tmk.
- ATP + DUDP ⇌ ADP + DUTP in the cytosol. Nucleoside-diphosphate kinase (ATP:dUDP) (EC 2.7.4.6), encoded by OQZ29_RS19600.
- DCTP + H2O → DCMP + H+ + Diphosphate in the cytosol. Nucleoside triphosphate pyrophosphorylase (dctp) (EC 3.6.1.65), encoded by OQZ29_RS05640 or mazG.
- DCMP + H2O → Deoxycytidine + Phosphate in the cytosol. 5'-nucleotidase (dCMP) (EC 3.1.3.89), encoded by surE.
- Deoxycytidine + H+ + H2O → Deoxyuridine + Ammonium in the cytosol. Deoxycytidine deaminase (EC 3.5.4.5), encoded by OQZ29_RS04365.
- CTP + H2O → CMP + H+ + Diphosphate in the cytosol. Nucleoside triphosphate pyrophosphorylase (ctp) (EC 3.6.1.8), encoded by OQZ29_RS05640 or mazG.
- CTP + Reduced thioredoxin → DCTP + H2O + Oxidized thioredoxin in the cytosol. Ribonucleoside triphosphate reductase  CTP (EC 1.17.4.2), encoded by OQZ29_RS11880.
- 2 GTP → 2 Diphosphate + Cyclic diguanosine monophosphate in the cytosol. Diguanylate cyclase, encoded by OQZ29_RS13640 or WP_010600187.1 or OQZ29_RS07875 or OQZ29_RS03195 or OQZ29_RS09295 or OQZ29_RS11175.
- GTP + H+ + H2O → Ammonium + XTP in the cytosol. GTP amine hydrolysis (spontaneous), spontaneous (no gene).
- H2O + XTP → H+ + Diphosphate + Xanthosine 5'-phosphate in the cytosol. Nucleoside triphosphate pyrophosphorylase (xtp) (EC 3.6.1.66), encoded by OQZ29_RS14380.
- H2O + Xanthosine 5'-phosphate → Phosphate + Xanthosine in the cytosol. 5'-nucleotidase (XMP) (EC 3.1.3.5), encoded by surE.
- H2O + 5-Phosphoguanylyl(3->5)guanosine → 2 GMP + H+ in the cytosol. Linear diguanylate phosphodiesterase, no gene assigned.
- ATP + GDP ⇌ ADP + GTP in the cytosol. Nucleoside-diphosphate kinase (ATP:GDP) (EC 2.7.4.6), encoded by OQZ29_RS19600.
- ATP + UDP ⇌ ADP + UTP in the cytosol. Nucleoside-diphosphate kinase (ATP:UDP) (EC 2.7.4.6), encoded by OQZ29_RS19600.
- H2O + UTP → H+ + Diphosphate + UMP in the cytosol. Nucleoside triphosphate pyrophosphorylase (utp) (EC 3.6.1.8), encoded by mazG.
- Reduced thioredoxin + UTP → DUTP + H2O + Oxidized thioredoxin in the cytosol. Ribonucleoside triphosphate reductase  UTP (EC 1.17.4.2), encoded by OQZ29_RS11880.
- ATP + H+ + Nicotinate D-ribonucleotide ⇌ Deamino-NAD+ + Diphosphate in the cytosol. Nicotinate-nucleotide adenylyltransferase (EC 2.7.7.18), encoded by nadD.
- CMP + H2O → Cytidine + Phosphate in the cytosol. 5'-nucleotidase (CMP) (EC 3.1.3.91), encoded by surE.
- Cytidine + H+ + H2O → Ammonium + Uridine in the cytosol. Cytidine deaminase (EC 3.5.4.5), encoded by OQZ29_RS04365.
- ATP + Cytidine → ADP + CMP + H+ in the cytosol. ATP:cytidine 5'-phosphotransferase (EC 2.7.1.48), encoded by OQZ29_RS16055.
- Cytidine + GTP → CMP + GDP + H+ in the cytosol. Cytidine kinase (GTP) (EC 2.7.1.48), encoded by OQZ29_RS16055.
- AMP + H2O → Adenosine + Phosphate in the cytosol. 5'-nucleotidase (AMP) (EC 3.1.3.5), encoded by surE.
- Adenosine + ATP → ADP + AMP + H+ in the cytosol. Adenosine kinase (EC 2.7.1.74), encoded by OQZ29_RS14920 or OQZ29_RS19820 or OQZ29_RS10705.
- GTP + H2O → GDP + H+ + Phosphate in the cytosol. Nucleoside-triphosphatase (GTP) (EC 3.6.5.6), encoded by rsgA or OQZ29_RS14380.
- GTP + H2O → GMP + H+ + Diphosphate in the cytosol. Nucleoside triphosphate pyrophosphorylase (gtp) (EC 3.6.1.8), encoded by mazG.
- ATP + H2O → AMP + H+ + Diphosphate in the cytosol. Nucleoside triphosphate pyrophosphorylase (atp) (EC 3.6.1.8), encoded by mazG.
- ADP + Reduced thioredoxin → DADP + H2O + Oxidized thioredoxin in the cytosol. Ribonucleoside-diphosphate reductase (ADP) (EC 1.17.4.1), encoded by trxA or (OQZ29_RS06370 and OQZ29_RS15535 and OQZ29_RS15540).
- ATP + DAMP ⇌ ADP + DADP in the cytosol. Deoxyadenylate kinase (EC 2.7.4.3), encoded by OQZ29_RS14920 or OQZ29_RS01620.
- ATP + DADP ⇌ ADP + DATP in the cytosol. Nucleoside-diphosphate kinase (ATP:dADP) (EC 2.7.4.6), encoded by OQZ29_RS19600.
- DATP + H+ + H2O → DITP + Ammonium in the cytosol. DATP amine hydrolysis (spontaneous), spontaneous (no gene).
- DITP + H2O → DIMP + H+ + Diphosphate in the cytosol. Nucleoside triphosphate pyrophosphorylase (ditp) (EC 3.6.1.66), encoded by OQZ29_RS14380 or mazG.
- DIMP + H2O → Deoxyinosine + Phosphate in the cytosol. 5'-nucleotidase (dIMP), no gene assigned.
- DATP + H2O → DAMP + H+ + Diphosphate in the cytosol. Nucleoside triphosphate pyrophosphorylase (datp) (EC 3.6.1.19), encoded by mazG.
- DAMP + H2O → Deoxyadenosine + Phosphate in the cytosol. 5'-nucleotidase (dAMP) (EC 3.1.3.89), encoded by surE.
- GDP + Reduced thioredoxin → DGDP + H2O + Oxidized thioredoxin in the cytosol. Ribonucleoside-diphosphate reductase (GDP) (EC 1.17.4.1), encoded by trxA or (OQZ29_RS06370 and OQZ29_RS15535 and OQZ29_RS15540).
- ATP + DGMP ⇌ ADP + DGDP in the cytosol. Deoxyguanylate kinase (dGMP:ATP) (EC 2.7.4.8), encoded by gmk.
- ATP + DGDP ⇌ ADP + DGTP in the cytosol. Nucleoside-diphosphate kinase (ATP:dGDP) (EC 2.7.4.6), encoded by OQZ29_RS19600.
- DGTP + H2O → DGMP + H+ + Diphosphate in the cytosol. Nucleoside triphosphate pyrophosphorylase (dgtp) (EC 3.6.1.19), encoded by mazG.
- DGMP + H2O → Deoxyguanosine + Phosphate in the cytosol. 5'-nucleotidase (dGMP) (EC 3.1.3.89), encoded by surE.
- DGTP + H2O → Deoxyguanosine + Inorganic triphosphate in the cytosol. Nucleoside triphosphate tripolyhydrolase (EC 3.1.5.1), encoded by dgt.
- Reduced thioredoxin + UDP → DUDP + H2O + Oxidized thioredoxin in the cytosol. Ribonucleoside-diphosphate reductase (UDP) (EC 1.17.4.1), encoded by trxA or (OQZ29_RS06370 and OQZ29_RS15535 and OQZ29_RS15540).
- ATP + Reduced thioredoxin → DATP + H2O + Oxidized thioredoxin in the cytosol. Ribonucleoside triphosphate reductase  ATP (EC 1.17.4.2), encoded by OQZ29_RS11880.
- GTP + Reduced thioredoxin → DGTP + H2O + Oxidized thioredoxin in the cytosol. Ribonucleoside triphosphate reductase  GTP (EC 1.17.4.2), encoded by OQZ29_RS11880.